MapMan bin: Vesicle trafficking > endocytic trafficking > ubiquitylated cargo adaptation > cargo deubiquitination
Species: Daucus carota
Database: MapMan bin assignment (PLAZA 5.0)
Identifier: 22.4.3.2
Parent bin: Vesicle trafficking > endocytic trafficking > ubiquitylated cargo adaptation
Child terms with annotated genes: Vesicle trafficking > endocytic trafficking > ubiquitylated cargo adaptation > cargo deubiquitination > deubiquitinase (AMSH) (3); Vesicle trafficking > endocytic trafficking > ubiquitylated cargo adaptation > cargo deubiquitination > deubiquitinase recruiting protein (BRO1) (1)

Vesicle trafficking > endocytic trafficking > ubiquitylated cargo adaptation > cargo deubiquitination > deubiquitinase (AMSH) (3):
DCAR_023210 DCAR_031105 DCAR_030481

Vesicle trafficking > endocytic trafficking > ubiquitylated cargo adaptation > cargo deubiquitination > deubiquitinase recruiting protein (BRO1) (1):
- DCAR_023618
